Organism: Arabidopsis thaliana
Source: MapMan bin assignment (MapMan store resource 532)

Genes assigned to this bin (4):
AT3G48710 AT4G26630 AT5G55660 AT5G63550

MapMan bin: Chromatin organisation > chromatin structure > structure modulation > regulatory protein (DEK)
Identifier: 12.1.4.1
Parent bin: Chromatin organisation > chromatin structure > structure modulation
